Glyoxylate and dicarboxylate metabolism - Bradyrhizobium elkanii
KEGG pathway bel00630
Organism: Bradyrhizobium elkanii (Prokaryotes > Bacteria > Alphaproteobacteria > Bradyrhizobium)
Derived from the reference map by orthology, which does not show that the pathway is active here.
Class: Metabolism > Carbohydrate metabolism

Glyoxylate cycle (module M00012, complete in this genome):
1) Acetyl-CoA + Oxaloacetate <=> Citrate. Citrate + CoA <=> Acetyl-CoA + H2O + Oxaloacetate (R00351, EC 2.3.3.1). Catalysed by citrate synthase: gltA (BE61_11930), gltA (BE61_11940), gltA (BE61_54370).
2) Citrate <=> cis-Aconitate. Citrate <=> cis-Aconitate + H2O (R01325, EC 4.2.1.3). Catalysed by aconitate hydratase A / 2-methylisocitrate dehydratase: acnA (BE61_05740).
3) cis-Aconitate <=> Isocitrate. Isocitrate <=> cis-Aconitate + H2O (R01900, EC 4.2.1.3). Catalysed by aconitate hydratase A / 2-methylisocitrate dehydratase: acnA.
4) Isocitrate => Glyoxylate. Isocitrate <=> Succinate + Glyoxylate (R00479, EC 4.1.3.1). Catalysed by isocitrate/methylisocitrate lyase: BE61_75840.
5) Acetyl-CoA + Glyoxylate => (S)-Malate. (S)-Malate + CoA <=> Acetyl-CoA + H2O + Glyoxylate (R00472, EC 2.3.3.9). Catalysed by malate synthase: glcB (BE61_89220). Alternatively: L-Malyl-CoA <=> Acetyl-CoA + Glyoxylate (R00473, EC 4.1.3.24). Catalysed by malyl-CoA/(S)-citramalyl-CoA lyase: citE (BE61_53460). Then: L-Malyl-CoA + H2O <=> (S)-Malate + CoA (R10612). No gene is listed for this reaction.
6) (S)-Malate <=> Oxaloacetate. (S)-Malate + NAD+ <=> Oxaloacetate + NADH + H+ (R00342, EC 1.1.1.37). Catalysed by malate dehydrogenase: mdh (BE61_05650).

Propanoyl-CoA metabolism, propanoyl-CoA => succinyl-CoA (module M00741, complete in this genome):
1) Propanoyl-CoA => (S)-Methylmalonyl-CoA. ATP + Propanoyl-CoA + HCO3- <=> ADP + Orthophosphate + (S)-Methylmalonyl-CoA (R01859, EC 6.4.1.3). Catalysed by propionyl-CoA carboxylase alpha subunit: pccA (BE61_16800), pccA (BE61_49000); propionyl-CoA carboxylase beta subunit: pccB (BE61_16790), BE61_47580; acetyl-CoA/propionyl-CoA/long-chain acyl-CoA carboxylase, biotin carboxylase, biotin carboxyl carrier protein: mccA (BE61_77560).
2) (S)-Methylmalonyl-CoA => (R)-Methylmalonyl-CoA. (R)-Methylmalonyl-CoA <=> (S)-Methylmalonyl-CoA (R02765, EC 5.1.99.1). Catalysed by methylmalonyl-CoA/ethylmalonyl-CoA epimerase: BE61_53980.
3) (R)-Methylmalonyl-CoA <=> Succinyl-CoA (R00833, EC 5.4.99.2). Catalysed by methylmalonyl-CoA mutase: mutA (BE61_69720), mutA (BE61_69740).

Photorespiration (module M00532, partly present):
1) D-Ribulose 1,5-bisphosphate => 2-Phosphoglycolate + 3-Phospho-D-glycerate. D-Ribulose 1,5-bisphosphate + Oxygen <=> 3-Phospho-D-glycerate + 2-Phosphoglycolate (R03140, EC 4.1.1.39). Catalysed by ribulose-bisphosphate carboxylase large chain: cbbL (BE61_67790); ribulose-bisphosphate carboxylase small chain: cbbS (BE61_67780).
2) 2-Phosphoglycolate => Glycolate. 2-Phosphoglycolate + H2O <=> Glycolate + Orthophosphate (R01334, EC 3.1.3.18). Catalysed by phosphoglycolate phosphatase: BE61_35350, gph (BE61_64310), BE61_75920.
3) Glycolate + Oxygen <=> Glyoxylate + Hydrogen peroxide (R00475, EC 1.1.3.15). Catalysed by glycolate dehydrogenase FAD-linked subunit: glcD (BE61_83640); glycolate dehydrogenase FAD-binding subunit: glcE (BE61_83580); glycolate dehydrogenase iron-sulfur subunit: glcF (BE61_83570).
4) Hydrogen peroxide => Oxygen. 2 Hydrogen peroxide <=> Oxygen + 2 H2O (R00009, EC 1.11.1.6). Catalysed by catalase: BE61_28260.
5) From the product of step 3: Glyoxylate + L-Glutamate => 2-Oxoglutarate + Glycine. Glycine + 2-Oxoglutarate <=> Glyoxylate + L-Glutamate (R00372, EC 2.6.1.44, 2.6.1.-). Catalysed by alanine-glyoxylate transaminase / serine-glyoxylate transaminase / serine-pyruvate transaminase: BE61_04840, BE61_39880, BE61_39900; 2-aminoadipate transaminase: BE61_74950.
Alternative to step 5: Glyoxylate => Glycine. L-Alanine + Glyoxylate <=> Pyruvate + Glycine (R00369, EC 2.6.1.44, 2.6.1.-). Catalysed by alanine-glyoxylate transaminase / serine-glyoxylate transaminase / serine-pyruvate transaminase: BE61_04840, BE61_39880, BE61_39900; 2-aminoadipate transaminase: BE61_74950.
6) Glycine => L-Serine. 5,10-Methylenetetrahydrofolate + Glycine + H2O <=> Tetrahydrofolate + L-Serine (R00945, EC 2.1.2.1). Catalysed by glycine hydroxymethyltransferase: glyA (BE61_50860), glyA (BE61_54570), glyA (BE61_79470).
7) L-Serine + Glyoxylate <=> Hydroxypyruvate + Glycine (R00588, EC 2.6.1.45). Catalysed by alanine-glyoxylate transaminase / serine-glyoxylate transaminase / serine-pyruvate transaminase: BE61_04840, BE61_39880, BE61_39900.
8) Hydroxypyruvate => D-Glycerate. D-Glycerate + NAD+ <=> Hydroxypyruvate + NADH + H+ (R01388, EC 1.1.1.26, 1.1.1.81). Catalysed by glyoxylate reductase: BE61_09340; glyoxylate/hydroxypyruvate reductase: BE61_86190. Alternatively: D-Glycerate + NADP+ <=> Hydroxypyruvate + NADPH + H+ (R01392, EC 1.1.1.79, 1.1.1.81). Catalysed by glyoxylate/hydroxypyruvate reductase: BE61_86190.
9) D-Glycerate => 3-Phospho-D-glycerate. Reaction R01514. No gene is listed for this step.
10) From the product of step 7: Glycine => Ammonia. Glycine + Tetrahydrofolate + NAD+ <=> 5,10-Methylenetetrahydrofolate + Ammonia + CO2 + NADH + H+ (R01221, EC 1.4.1.27). Catalysed by glycine cleavage system P protein (glycine dehydrogenase): gcvP (BE61_42570); dihydrolipoyl dehydrogenase: lpdA (BE61_05580), BE61_54970; glycine cleavage system T protein (aminomethyltransferase): gcvT (BE61_42590); glycine cleavage system H protein: gcvH (BE61_42580).

Ethylmalonyl pathway (module M00373, partly present):
1) Acetyl-CoA => Acetoacetyl-CoA. 2 Acetyl-CoA <=> CoA + Acetoacetyl-CoA (R00238, EC 2.3.1.9). Catalysed by acetyl-CoA C-acetyltransferase: atoB (BE61_11300), BE61_15240, atoB (BE61_29490), atoB (BE61_37820), atoB (BE61_47770), BE61_63090, BE61_63280, BE61_71090.
2) Acetoacetyl-CoA => (R)-3-Hydroxybutanoyl-CoA. (R)-3-Hydroxybutanoyl-CoA + NADP+ <=> Acetoacetyl-CoA + NADPH + H+ (R01977, EC 1.1.1.36). Catalysed by acetoacetyl-CoA reductase: phbB (BE61_11310), phbB (BE61_21550), phbB (BE61_23340).
3) (R)-3-Hydroxybutanoyl-CoA => Crotonoyl-CoA. (R)-3-Hydroxybutanoyl-CoA <=> Crotonoyl-CoA + H2O (R03027, EC 4.2.1.55). Catalysed by 3-hydroxybutyryl-CoA dehydratase: BE61_70120.
4) Crotonoyl-CoA => (2S)-Ethylmalonyl-CoA. Reaction R09291. No gene is listed for this step.
5) (2S)-Ethylmalonyl-CoA <=> (2R)-Ethylmalonyl-CoA (R09979, EC 5.1.99.1). Catalysed by methylmalonyl-CoA/ethylmalonyl-CoA epimerase: BE61_53980.
6) (2R)-Ethylmalonyl-CoA => (2S)-Methylsuccinyl-CoA. Reaction R09292. No gene is listed for this step.
7) (2S)-Methylsuccinyl-CoA => 2-Methylfumaryl-CoA. Reaction R09293. No gene is listed for this step.
8) 2-Methylfumaryl-CoA => L-erythro-3-Methylmalyl-CoA. Reaction R05076. No gene is listed for this step.
9) L-erythro-3-Methylmalyl-CoA => Propanoyl-CoA + Glyoxylate. Propanoyl-CoA + Glyoxylate <=> L-erythro-3-Methylmalyl-CoA (R00934, EC 4.1.3.24). Catalysed by malyl-CoA/(S)-citramalyl-CoA lyase: citE.
10) Glyoxylate <=> L-Malyl-CoA. Reaction R00473 (citE), as in step 5 of module M00012.
11) L-Malyl-CoA => (S)-Malate. Reaction R10612. No gene is listed for this step.
12) From the product of step 9: Propanoyl-CoA => (S)-Methylmalonyl-CoA. Reaction R01859 (pccA, pccB, BE61_47580, mccA), as in step 1 of module M00741.
13) (S)-Methylmalonyl-CoA => (R)-Methylmalonyl-CoA. Reaction R02765 (BE61_53980), as in step 2 of module M00741.
14) (R)-Methylmalonyl-CoA => Succinyl-CoA. Reaction R00833 (mutA), as in step 3 of module M00741.

Further reactions:
Glyoxylate => 2-Hydroxy-3-oxopropanoate. 2 Glyoxylate <=> 2-Hydroxy-3-oxopropanoate + CO2 (R00013, EC 4.1.1.47). Catalysed by tartronate-semialdehyde synthase: gcl (BE61_66100).
Formate <=> CO2. Formate + NAD+ <=> H+ + CO2 + NADH (R00519, EC 1.17.1.9). Catalysed by formate dehydrogenase major subunit: BE61_37470, BE61_65600, fdhF (BE61_68580); formate dehydrogenase iron-sulfur subunit: BE61_65590, nuoF (BE61_68570); formate dehydrogenase subunit delta: BE61_68600; formate dehydrogenase subunit gamma: BE61_65580, nuoE (BE61_68560); formate dehydrogenase beta subunit: nuoF (BE61_37460).
Oxalyl-CoA => Formyl-CoA. Oxalyl-CoA <=> Formyl-CoA + CO2 (R01908, EC 4.1.1.8). Catalysed by oxalyl-CoA decarboxylase: oxc (BE61_68310).
Formyl-CoA => Oxalyl-CoA + Formate. Formyl-CoA + Oxalate <=> Formate + Oxalyl-CoA (R07290, EC 2.8.3.16). Catalysed by formyl-CoA transferase: BE61_68320.
Glycolate <=> Glyoxylate. Glycolate + NADP+ <=> Glyoxylate + NADPH + H+ (R00465, EC 1.1.1.79). Catalysed by glyoxylate/hydroxypyruvate reductase: BE61_86190.
Glycolate => Glyoxylate. Glycolate + Acceptor <=> Glyoxylate + Reduced acceptor (R00476, EC 1.1.99.14). Catalysed by glycolate dehydrogenase FAD-linked subunit: glcD; glycolate dehydrogenase FAD-binding subunit: glcE; glycolate dehydrogenase iron-sulfur subunit: glcF.
Glycolate <=> Glyoxylate. Glycolate + NAD+ <=> Glyoxylate + NADH + H+ (R00717, EC 1.1.1.26). Catalysed by glyoxylate reductase: BE61_09340.
L-Glutamate => L-Glutamine. ATP + L-Glutamate + Ammonia <=> ADP + Orthophosphate + L-Glutamine (R00253, EC 6.3.1.2). Catalysed by glutamine synthetase: BE61_37720, glnA (BE61_53380), glnA (BE61_54410), glnII (BE61_60720), BE61_76670, BE61_90360.
Hydroxypyruvate <=> 2-Hydroxy-3-oxopropanoate (R01394, EC 5.3.1.22). Catalysed by hydroxypyruvate isomerase: hyi (BE61_66090).
D-Glycerate <=> 2-Hydroxy-3-oxopropanoate. D-Glycerate + NAD+ <=> 2-Hydroxy-3-oxopropanoate + NADH + H+ (R01745, EC 1.1.1.60). Catalysed by 2-hydroxy-3-oxopropionate reductase: BE61_66080.
D-Glycerate <=> 2-Hydroxy-3-oxopropanoate. D-Glycerate + NADP+ <=> 2-Hydroxy-3-oxopropanoate + NADPH + H+ (R01747, EC 1.1.1.60). Catalysed by 2-hydroxy-3-oxopropionate reductase: BE61_66080.
D-Glycerate => 2-Phospho-D-glycerate. D-Glycerate + ATP <=> 2-Phospho-D-glycerate + ADP (R08572, EC 2.7.1.165). Catalysed by glycerate 2-kinase: ttuD (BE61_14450), BE61_66160.
Acetate => Acetyl-CoA. ATP + Acetate + CoA <=> AMP + Diphosphate + Acetyl-CoA (R00235, EC 6.2.1.1). Catalysed by acetyl-CoA synthetase: acs (BE61_07050), acs (BE61_23030), BE61_23080, BE61_62960, BE61_64750, BE61_82220.
4-Hydroxy-2-oxoglutarate <=> Pyruvate + Glyoxylate (R00470, EC 4.1.3.42). Catalysed by 2-dehydro-3-deoxyphosphogluconate aldolase / (4S)-4-hydroxy-2-oxoglutarate aldolase: kdgA (BE61_63290).
N-Formylderivatives => Formate. Formamide + H2O <=> Formate + Ammonia (R00524, EC 3.5.1.49). Catalysed by formamidase: BE61_67350, BE61_73520.
N-Formylderivatives => Formate. 10-Formyltetrahydrofolate + H2O <=> Formate + Tetrahydrofolate (R00944, EC 3.5.1.10). Catalysed by formyltetrahydrofolate deformylase: purU (BE61_40640).
meso-Tartaric acid <=> 2-Hydroxy-3-oxosuccinate. meso-Tartaric acid + NAD+ <=> 2-Hydroxy-3-oxosuccinate + NADH + H+ (R02545, EC 1.1.1.93). Catalysed by tartrate dehydrogenase/decarboxylase / D-malate dehydrogenase: BE61_71280, BE61_85960.
(R,R)-Tartaric acid <=> 2-Hydroxy-3-oxosuccinate. (R,R)-Tartaric acid + NAD+ <=> 2-Hydroxy-3-oxosuccinate + NADH + H+ (R06180, EC 1.1.1.93). Catalysed by tartrate dehydrogenase/decarboxylase / D-malate dehydrogenase: BE61_71280, BE61_85960.

Modules complete in this genome:
Glyoxylate cycle (M00012)
Propanoyl-CoA metabolism, propanoyl-CoA => succinyl-CoA (M00741)
Glycine cleavage system (M00621)
